Pathway: Sulfur relay system - Prevotella communis
KEGG pathway pcou04122
Organism: Prevotella communis (Prokaryotes > Bacteria > Bacteroidota > Prevotella)
The steps and any description are KEGG's general ones. This genome's genes are matched to them by orthology.
Class: Genetic Information Processing > Folding, sorting and degradation

Ubiquitin and ubiquitin-like proteins (Ubls) are signalling messengers that control many cellular functions, such as cell proliferation, apoptosis, and DNA repair. It is suggested that Ub-protein modification evolved from prokaryotic sulfurtransfer systems. Molybdenum cofactor (Moco) and thiamin are sulfur-containing cofactors whose biosynthesis includes a key sulfur transfer step that uses unique sulfur carrier proteins, MoaD and ThiS. Ubiquitin, MoaD, and ThiS are all structurally related proteins whose C-termini are activated through adenylation by homologous E1-like enzymes. s2T biosynthesis may share similar chemistry with Moco and thiamin synthesis. In Saccharomyces cerevisiae, Urm1 and Uba4 function as part of a ubl protein conjugation system, though they have sequence homology to bacterial sulfur-transfer enzymes and the ability to function in sulfur transfer.

Genes
* mnmA (L6468_03395): tRNA 2-thiouridine(34) synthase MnmA [K00566; EC 2.8.1.13]
* thiS (L6468_02515): sulfur carrier protein ThiS [K03154]
